Biosynthesis of various antibiotics - Pseudomonas syringae pv. tomato DC3000
KEGG pathway pst00998
Organism: Pseudomonas syringae pv. tomato DC3000 (Prokaryotes > Bacteria > other Gammaproteobacteria > Pseudomonas)
The steps and any description are KEGG's general ones. This genome's genes are matched to them by orthology.
Class: Metabolism > Biosynthesis of other secondary metabolites

Reactions:
  Anthraniloyl-CoA => 2-Methylquinolin-4-ol. Anthraniloyl-CoA + 2 Malonyl-CoA <=> 2-Methylquinolin-4-ol + 3 CO2 + 3 CoA (R12049, EC 2.3.1.-). Catalysed by acyl carrier protein: PSPTO_1913, acpP (PSPTO_3831), PSPTO_5093, PSPTO_5094.
  O-Phospho-L-serine => N-[(2S)-2-Amino-2-carboxyethyl]-L-glutamate. O-Phospho-L-serine + L-Glutamate <=> N-[(2S)-2-Amino-2-carboxyethyl]-L-glutamate + Orthophosphate (R11705, EC 2.5.1.140). Catalysed by N-(2-amino-2-carboxyethyl)-L-glutamate synthase: PSPTO_2960.

Compounds on the reference map, across all species:
ATP; Pyruvate; Acetyl-CoA; L-Glutamate; 2-Oxoglutarate; Oxaloacetate; L-Aspartate; FMN; L-Arginine; L-Serine; Phosphoenolpyruvate; L-Ornithine; L-Tyrosine; Malonyl-CoA; D-Fructose 6-phosphate; Nitrite; D-Glucose 6-phosphate; Anthranilate; Isopentenyl diphosphate; 3-Phospho-D-glycerate; Chorismate; Prephenate; D-Erythrose 4-phosphate; Geranylgeranyl diphosphate; L-Aspartate 4-semialdehyde; trans,trans-Farnesyl diphosphate; O-Acetyl-L-serine; O-Phospho-L-serine; 3-(4-Hydroxyphenyl)pyruvate; Puromycin; Pentalenene; Anthraniloyl-CoA; 3-Phosphonopyruvate; Phosphonoacetaldehyde; L-2,3-Diaminopropanoate; N(omega)-Hydroxyarginine; 2-Hydroxyethylphosphonate; (S)-2-Hydroxypropylphosphonate; Fosfomycin; 3'-Keto-3'-deoxy-ATP; 3'-Keto-3'-deoxy-AMP; 3'-Amino-3'-deoxy-AMP; N6,N6,O-Tridemethylpuromycin-5'-phosphate; N-Acetyl-N6,N6,O-tridemethylpuromycin-5'-phosphate; N-Acetyl-N6,O-didemethylpuromycin-5'-phosphate; N-Acetyl-O-demethylpuromycin-5'-phosphate; N-Acetyl-O-demethylpuromycin; N-Acetylpuromycin; Hydroxyurea; Cycloserine; Fumagillin; Aurachin D; 3-Amino-4-hydroxybenzoate; Kanosamine; Kanosamine 6-phosphate; Terpentetriene; Terpentedienyl diphosphate; Pentalen-13-al; Pentalenolactone F; Pentalenolactone D; 1-Deoxy-11-oxopentalenate; Neopentalenolactone D; 1-Deoxy-11beta-hydroxypentalenate; 1-Deoxypentalenate; Pentalenate; Pentalenolactone; O-Ureido-L-serine; O-Ureido-D-serine; 3-Dehydro-D-glucose 6-phosphate; L-Dihydroanticapsin; L-Anticapsin; Bacilysin; 3-[(4R)-4-Hydroxycyclohexa-1,5-dien-1-yl]-2-oxopropanoate; N3-Fumaroyl-L-2,3-diaminopropanoate; Dapdiamide A; Dapdiamide B; Dapdiamide C; 3-{[(2E)-4-Amino-4-oxobut-2-enoyl]amino}-L-alanine; 3-[(1E,4R)-4-Hydroxycyclohex-2-en-1-ylidene]-2-oxopropanoate; (3E)-3-[(1R,5R,6S)-5-Hydroxy-7-oxabicyclo[4.1.0]heptan-2-ylidene]-2-oxopropanoate; 3-[(1R,2S,5R,6S)-5-Hydroxy-7-oxabicyclo[4.1.0]heptan-2-yl]-2-oxopropanoate; Terpentecin; Aurachin B; 4-Hydroxy-2-methyl-3-oxo-4-[(2E,6E)-farnesyl]-3,4-dihydroquinoline 1-oxide; Aurachin C; N-[(2S)-2-Amino-2-carboxyethyl]-L-glutamate; 8-Amino-8-demethylriboflavin; Roseoflavin; 8-Demethyl-8-(methylamino)riboflavin; 8-Demethyl-8-formylriboflavin 5'-phosphate; 8-Carboxy-8-demethylriboflavin 5'-phosphate; 8-Amino-8-demethylriboflavin 5'-phosphate; 2-Methylquinolin-4-ol; Aurachin B epoxide; Aurachin A; Cytidine 5'-{[hydroxy(2-hydroxyethyl)phosphonoyl]phosphate}; Cytidine 5'-({hydroxy[(S)-2-hydroxypropyl]phosphonoyl}phosphate); (2S)-2-Nitrobutanedioate; Cremeomycin; 3-Amino-2-hydroxy-4-methoxybenzoate; 3-Amino-2,4-dihydroxybenzoate; (+)-exo-beta-Bergamotene; Fumagillol; 5-Dehydrofumagillol; 5-Dehydro-6-demethoxyfumagillol; 5-Dehydro-6-demethoxy-6-hydroxyfumagillol; Prefumagillin; Dodecapentaenoyl-[acyl-carrier protein]

Drugs:
  Puromycin (USAN)

Related pathways:
  Glycolysis / Gluconeogenesis; Citrate cycle (TCA cycle); Pentose phosphate pathway; Arginine biosynthesis; Alanine, aspartate and glutamate metabolism; Glycine, serine and threonine metabolism; Phenylalanine, tyrosine and tryptophan biosynthesis; Phosphonate and phosphinate metabolism; Terpenoid backbone biosynthesis
